Lipid metabolism > galactolipid and sulfolipid biosynthesis
Pisum sativum, MapMan bin assignment (PLAZA 5.0)

Identifier: 5.3
Parent bin: Lipid metabolism
Child terms with annotated genes: Lipid metabolism > galactolipid and sulfolipid biosynthesis > phosphatidate phosphatase (4); Lipid metabolism > galactolipid and sulfolipid biosynthesis > monogalactosyldiacylglycerol synthase (MGD) (2); Lipid metabolism > galactolipid and sulfolipid biosynthesis > digalactosyldiacylglycerol synthase (DGD) (6); Lipid metabolism > galactolipid and sulfolipid biosynthesis > galactolipid galactosyltransferase (SFR2) (1); Lipid metabolism > galactolipid and sulfolipid biosynthesis > plastidial UDP-glucose pyrophosphorylase (1); Lipid metabolism > galactolipid and sulfolipid biosynthesis > UDP-sulfoquinovose synthase (1); Lipid metabolism > galactolipid and sulfolipid biosynthesis > UDP-sulfoquinovose:DAG sulfoquinovosyltransferase (2)

Lipid metabolism > galactolipid and sulfolipid biosynthesis > phosphatidate phosphatase (4):
Psat3g047960, Psat5g043600, Psat6g012280, Psat6g069520

Lipid metabolism > galactolipid and sulfolipid biosynthesis > monogalactosyldiacylglycerol synthase (MGD) (2):
Psat4g035200, Psat6g025040

Lipid metabolism > galactolipid and sulfolipid biosynthesis > digalactosyldiacylglycerol synthase (DGD) (6):
- Psat3g111880
- Psat3g028880
- Psat2g085320
- Psat7g198360
- Psat2g085240
- Psat4g115560

Lipid metabolism > galactolipid and sulfolipid biosynthesis > galactolipid galactosyltransferase (SFR2) (1):
Psat0s1953g0360

Lipid metabolism > galactolipid and sulfolipid biosynthesis > plastidial UDP-glucose pyrophosphorylase (1):
- Psat5g130440

Lipid metabolism > galactolipid and sulfolipid biosynthesis > UDP-sulfoquinovose synthase (1):
Psat3g076360

Lipid metabolism > galactolipid and sulfolipid biosynthesis > UDP-sulfoquinovose:DAG sulfoquinovosyltransferase (2):
Psat3g130760, Psat7g247920
